AMP biosynthesis via de novo pathway in Gordonia otitidis NBRC 100426

Class: Purine metabolism. Proteins placed by automatic annotation (unreviewed entries).

Sub-pathway: AMP from IMP
Step 1 of 2: adenylosuccinate synthase (EC 6.3.4.4). Genes: purA (GOOTI_098_00250, H5TL65)
  IMP + L-aspartate + GTP = N(6)-(1,2-dicarboxyethyl)-AMP + GDP + phosphate + 2 H(+) [RHEA:15753]
Step 2 of 2: adenylosuccinate lyase (EC 4.3.2.2). Genes: purB (GOOTI_019_00240, H5TGL9)
  N(6)-(1,2-dicarboxyethyl)-AMP = fumarate + AMP [RHEA:16853]
  (2S)-2-[5-amino-1-(5-phospho-beta-D-ribosyl)imidazole-4-carboxamido]succinate = 5-amino-1-(5-phospho-beta-D-ribosyl)imidazole-4-carboxamide + fumarate [RHEA:23920]
